Peptidoglycan Biosynthesis (SMP0492570)

Organism: Pseudomonas stutzeri A1501
Category: Metabolite Pathway / Metabolic
Propagated by homology from SMP0002074

Summary
Peptidoglycan is a net-like polymer which surrounds the cytoplasmic membrane of most bacteria and functions to maintain cell shape and prevent rupture due to the internal turgor.In E. coli K-12, the peptidoglycan consists of glycan strands of alternating subunits of N-acetylglucosamine (GlcNAc) and N-acetylmuramic acid (MurNAc) which are cross-linked by short peptides. The pathway for constructing this net involves two cell compartments: cytoplasm and periplasmic space. The pathway starts with a beta-D-fructofuranose going through a mannose PTS permease, phosphorylating the compund and producing a beta-D-fructofuranose 6 phosphate. This compound can be obtained from the glycolysis and pyruvate dehydrogenase or from an isomerization reaction of Beta-D-glucose 6-phosphate through a glucose-6-phosphate isomerase.The compound Beta-D-fructofuranose 6 phosphate and L-Glutamine react with a glucosamine fructose-6-phosphate aminotransferase, thus producing a glucosamine 6-phosphate and a l-glutamic acid. The glucosamine 6-phosphate interacts with phosphoglucosamine mutase in a reversible reaction producing glucosamine-1P. Glucosamine-1p and acetyl coa undergo acetylation throuhg a bifunctional protein glmU releasing Coa and a hydrogen ion and producing a N-acetyl-glucosamine 1-phosphate. Glmu, being a bifunctional protein, follows catalyze the interaction of N-acetyl-glucosamine 1-phosphate, hydrogen ion and UTP into UDP-N-acetylglucosamine and pyrophosphate. UDP-N-acetylglucosamine then interacts with phosphoenolpyruvic acid and a UDP-N acetylglucosamine 1- carboxyvinyltransferase realeasing a phosphate and the compound UDP-N-acetyl-alpha-D-glucosamine-enolpyruvate. This compound undergoes a NADPH dependent reduction producing a UDP-N-acetyl-alpha-D-muramate through a UDP-N-acetylenolpyruvoylglucosamine reductase. UDP-N-acetyl-alpha-D-muramate and L-alanine react in an ATP-mediated ligation through a UDP-N-acetylmuramate-alanine ligase releasing an ADP, hydrogen ion, a phosphate and a UDP-N-acetylmuramoyl-L-alanine. This compound interacts with D-glutamic acid and ATP through UDP-N-acetylmuramoylalanine-D-glutamate ligase releasing ADP, A phosphate and UDP-N-acetylmuramoyl-L-alanyl-D-glutamate. The latter compound then interacts with meso-diaminopimelate in an ATP mediated ligation through a UDP-N-acetylmuramoylalanine-D-glutamate-2,6-diaminopimelate ligase resulting in ADP, phosphate, hydrogen ion and UDP-N-Acetylmuramoyl-L-alanyl-D-gamma-glutamyl-meso-2,6-diaminopimelate. This compound in turn with D-alanyl-D-alanine react in an ATP-mediated ligation through UDP-N-Acetylmuramoyl-tripeptide-D-alanyl-D-alanine ligase to produce UDP-N-acetyl-alpha-D-muramoyl-L-alanyl-gama-D-glutamyl-meso-2,6-diaminopimeloyl-Dalanyl-D-alanine and hydrogen ion, ADP, phosphate. UDP-N-acetyl-alpha-D-muramoyl-L-alanyl-gama-D-glutamyl-meso-2,6-diaminopimeloyl-Dalanyl-D-alanine interacts with di-trans,octa-cis-undecaprenyl phosphate through a phospho-N-acetylmuramoyl-pentapeptide-transferase, resulting in UMP and N-Acetylmuramoyl-L-alanyl-D-glutamyl-meso-2,6-diaminopimelyl-D-alanyl-D-alanine-diphosphoundecaprenol which in turn reacts with a UDP-N-acetylglucosamine through a N-acetylglucosaminyl transferase to produce a hydrogen, UDP and Undecaprenyl-diphospho-N-acetylmuramoyl-(N-acetylglucosamine)-L-alanyl-D-glutaminyl-meso-2,6-diaminopimeloyl-D-alanyl-D-alanine. This compound ends the cytoplasmic part of the pathway. Undecaprenyl-diphospho-N-acetylmuramoyl-(N-acetylglucosamine)-L-alanyl-D-glutaminyl-meso-2,6-diaminopimeloyl-D-alanyl-D-alanine is transported through a lipi II flippase. Once in the periplasmic space, the compound reacts with a penicillin binding protein 1A prodducing a peptidoglycan dimer, a hydrogen ion, and UDP. The peptidoglycan dimer then reacts with a penicillin binding protein 1B producing a peptidoglycan with D,D, cross-links and a D-alanine.

Compounds and other labels in the diagram
Acetyl-CoA; Adenosine diphosphate; Adenosine triphosphate;  a peptidoglycan dimer (meso-diaminopimelate containing); a peptidoglycan with D,D cross-links (meso-diaminopimelate containing); Calcium; Cobalt; Coenzyme A; D-Alanine; D-Alanyl-D-alanine; D-Glutamic acid; di-trans,octa-cis-undecaprenyl phosphate; Glucosamine-1P; Glucosamine 6-phosphate; Hydrogen Ion; L-Alanine; L-Glutamic acid; L-Glutamine; Magnesium; Manganese; meso-diaminopimelate; N-Acetyl-glucosamine 1-phosphate; N-Acetylmuramoyl-L-alanyl-D-glutamyl-L-lysyl-D-alanyl-D-alanine-diphosphoundecaprenyl-N-acetylglucosamine; N-Acetylmuramoyl-L-alanyl-D-glutamyl-meso-2,6-diaminopimelyl-D-alanyl-D-alanine-diphosphoundecaprenol; NADP; NADPH; Phosphate; Phosphoenolpyruvic acid; Pyrophosphate; Sodium; UDP-N-acetyl-α-D-glucosamine-enolpyruvate; UDP-N-acetyl-α-D-muramate; UDP-N-acetylmuramoyl-L-alanyl-D-glutamate; UDP-N-Acetylmuramoyl-L-alanyl-D-γ-glutamyl-meso-2,6-diaminopimelate; UDP-N-Acetylmuramyl-L-Ala; Undecaprenyl-diphospho-N-acetylmuramoyl-(N-acetylglucosamine)-L-alanyl-D-glutaminyl-meso-2,6-diaminopimeloyl-D-alanyl-D-alanine; Undecaprenyl diphosphate; Uridine 5'-diphosphate; Uridine 5'-monophosphate; Uridine diphosphate-N-acetylglucosamine; Uridine triphosphate; β-D-fructofuranose; β-D-fructofuranose 6-phosphate; β-D-Glucose 6-phosphate